Flavobacterium commune PK15

Carbohydrate-active enzymes of this genome, by CAZy family (locus or protein name [GenBank protein]).
Taxonomy ID: 1306519
Lineage: cellular organisms; Bacteria; Pseudomonadati; FCB group; Bacteroidota/Chlorobiota group; Bacteroidota; Flavobacteriia; Flavobacteriales; Flavobacteriaceae; Flavobacterium
Glycoside Hydrolases (GH) in 154 proteins; GlycosylTransferases (GT) in 55 proteins; Polysaccharide Lyases (PL) in 21 proteins; Carbohydrate Esterases (CE) in 22 proteins; Carbohydrate-Binding Modules (CBM) in 25 proteins

GH2
  BIW12_07060 [AOZ99222.1]
  BIW12_13560 [APA00368.1]
  BIW12_07190 [AOZ99242.1]
  BIW12_06225 [AOZ99063.1]
  BIW12_10255 (fragment) [APA00961.1]
  BIW12_05395 [AOZ98912.1]
  BIW12_04960 [AOZ98834.1]
  BIW12_04690 [AOZ98787.1]
  BIW12_13285 [APA00318.1]
  BIW12_07925 [AOZ99376.1]
  BIW12_05335 [AOZ98904.1]
  BIW12_10455 [AOZ99821.1]
  BIW12_12160 [APA00120.1]
  BIW12_12150 [APA00996.1]
  BIW12_12145 [APA00118.1]
GH2+CBM57+CBM97
  BIW12_07185 [AOZ99241.1]
GH3
  BIW12_11645 [APA00032.1]
  BIW12_02565 [APA00843.1]
  BIW12_10500 [APA00966.1]
  BIW12_15775 [APA00769.1]
  BIW12_12945 [APA00260.1]
GH5
  BIW12_10460 [AOZ99822.1]
GH8
  BIW12_10340 [AOZ99801.1]
GH10
  BIW12_10485 [AOZ99827.1]
GH13
  BIW12_04510 [AOZ98756.1]
  BIW12_07435 [AOZ99289.1]
  BIW12_06045 [APA00892.1]
GH16
  BIW12_02560 [AOZ98402.1]
  BIW12_05360 [AOZ98909.1]
GH18
  BIW12_12910 [APA00254.1]
GH20
  BIW12_12925 [APA00256.1]
GH23+CBM50+CBM50+CBM50+CBM50
  BIW12_06905 [AOZ99193.1]
GH25
  BIW12_03025 [AOZ98485.1]
GH27
  BIW12_09755 [AOZ99698.1]
  BIW12_12165 [APA00121.1]
GH28
  BIW12_04730 [AOZ98792.1]
  BIW12_12180 [APA00997.1]
  BIW12_06220 [AOZ99062.1]
  BIW12_07130 [AOZ99232.1]
  BIW12_10195 [AOZ99779.1]
  BIW12_10165 [AOZ99775.1]
  BIW12_01710 [AOZ98256.1]
  BIW12_11685 [APA00987.1]
  BIW12_14140 [APA01032.1]
  BIW12_13240 [APA00311.1]
  BIW12_13175 [APA00298.1]
  BIW12_04645 [AOZ98780.1]
  BIW12_00145 [AOZ97978.1]
  BIW12_10065 [APA00953.1]
GH29
  BIW12_06965 [AOZ99204.1]
  BIW12_12935 [APA00258.1]
GH30
  BIW12_10445 [AOZ99819.1]
  BIW12_12155 [APA00119.1]
  BIW12_12140 [APA00117.1]
GH31
  BIW12_13630 [APA00377.1]
  BIW12_07420 [AOZ99286.1]
  BIW12_06950 [AOZ99202.1]
GH32
  BIW12_04985 [AOZ98839.1]
  BIW12_05005 [AOZ98843.1]
  BIW12_09765 [AOZ99700.1]
GH33
  BIW12_07170 [AOZ99238.1]
  BIW12_12970 [APA00265.1]
GH35
  BIW12_12930 [APA00257.1]
  BIW12_13550 [APA00367.1]
GH35+CBM32
  BIW12_13555 [APA01022.1]
GH36
  BIW12_09780 [AOZ99703.1]
GH39
  BIW12_12625 [APA00203.1]
GH42
  BIW12_12400 [APA00164.1]
GH43
  BIW12_14135 [APA00469.1]
  BIW12_04715 [APA00873.1]
  BIW12_05925 [APA00889.1]
  BIW12_00215 [APA00811.1]
  BIW12_05355 [AOZ98908.1]
  BIW12_00220 [AOZ97987.1]
  BIW12_00225 [AOZ97988.1]
  BIW12_10475 [AOZ99825.1]
  BIW12_10330 [AOZ99800.1]
  BIW12_08925 [APA00934.1]
  BIW12_07135 [AOZ99233.1]
  BIW12_00235 [AOZ97990.1]
  BIW12_10075 [AOZ99759.1]
GH43+CBM6
  BIW12_10375 [APA00964.1]
  BIW12_10385 [AOZ99807.1]
GH43+CBM61
  BIW12_15670 [APA00748.1]
GH43+CBM91
  BIW12_10390 [AOZ99808.1]
  BIW12_00135 [AOZ97976.1]
  BIW12_11675 [APA00037.1]
  BIW12_01705 [AOZ98255.1]
  BIW12_10180 [AOZ99777.1]
  BIW12_13290 [APA00319.1]
  BIW12_10335 [APA00963.1]
GH43+GH43
  BIW12_12170 [APA00122.1]
  BIW12_04955 [AOZ98833.1]
  BIW12_08930 [APA00935.1]
GH51
  BIW12_00230 [AOZ97989.1]
  BIW12_04455 [AOZ98748.1]
  BIW12_00210 [AOZ97986.1]
GH67
  BIW12_10495 [AOZ99828.1]
GH73+CBM50
  BIW12_10705 [AOZ99861.1]
GH78
  BIW12_05340 [AOZ98905.1]
  BIW12_07165 [AOZ99237.1]
  BIW12_07145 [AOZ99235.1]
  BIW12_07045 [AOZ99219.1]
GH88
  BIW12_00050 [AOZ97959.1]
  BIW12_15940 [APA00797.1]
  BIW12_00115 [AOZ97972.1]
GH89
  BIW12_10080 [AOZ99760.1]
GH92
  BIW12_12940 [APA00259.1]
  BIW12_12890 [APA00250.1]
  BIW12_10050 [AOZ99755.1]
  BIW12_10070 [AOZ99758.1]
GH95
  BIW12_13310 [APA00322.1]
  BIW12_02055 [APA00833.1]
  BIW12_10320 [AOZ99798.1]
  BIW12_07155 [AOZ99236.1]
  BIW12_13280 [APA00317.1]
GH97
  BIW12_10380 [AOZ99806.1]
  BIW12_00130 [AOZ97975.1]
  BIW12_06955 [APA00900.1]
  BIW12_07685 [AOZ99332.1]
  BIW12_06210 [AOZ99061.1]
GH98+CBM35
  BIW12_10435 [AOZ99817.1]
GH105
  BIW12_04635 [APA00868.1]
  BIW12_11680 [APA00986.1]
  BIW12_10175 [APA00956.1]
  BIW12_05385 [APA00884.1]
  BIW12_10170 [AOZ99776.1]
  BIW12_04725 [AOZ98791.1]
GH106
  BIW12_04735 [AOZ98793.1]
  BIW12_07065 [AOZ99223.1]
GH108
  BIW12_09145 [AOZ99592.1]
GH115
  BIW12_04680 [AOZ98785.1]
  BIW12_10490 [APA00965.1]
  BIW12_10095 [APA00954.1]
GH117
  BIW12_04655 [AOZ98781.1]
GH127
  BIW12_07085 [AOZ99226.1]
GH130
  BIW12_12900 [APA00252.1]
GH137
  BIW12_07055 [AOZ99221.1]
GH138
  BIW12_07180 [AOZ99240.1]
GH139
  BIW12_07075 [AOZ99225.1]
GH140
  BIW12_07125 [APA00905.1]
GH141
  BIW12_07030 [AOZ99216.1]
GH142
  BIW12_07160 [APA00907.1]
GH143
  BIW12_07140 [AOZ99234.1]
GH146
  BIW12_04450 [AOZ98747.1]
  BIW12_10400 [AOZ99810.1]
  BIW12_00120 [AOZ97973.1]
GH154
  BIW12_12175 [APA00123.1]
GH175
  BIW12_13165 [APA01018.1]
GHnc
  BIW12_07770 [AOZ99348.1]
GT1
  BIW12_03665 [AOZ98607.1]
GT2
  BIW12_03160 [AOZ98510.1]
  BIW12_03185 [AOZ98515.1]
  BIW12_03335 [AOZ98542.1]
  BIW12_13155 [APA00295.1]
  BIW12_03770 [AOZ98625.1]
  BIW12_06475 [AOZ99109.1]
  BIW12_03075 [AOZ98494.1]
  BIW12_03130 [AOZ98504.1]
  BIW12_03365 [AOZ98548.1]
  BIW12_03325 [AOZ98540.1]
  BIW12_03170 [AOZ98512.1]
  BIW12_01535 [AOZ98226.1]
  BIW12_03175 [AOZ98513.1]
  BIW12_07895 [AOZ99371.1]
  BIW12_03300 [AOZ98535.1]
  BIW12_15215 [APA00667.1]
  BIW12_14775 [APA00581.1]
  BIW12_03355 [AOZ98546.1]
  BIW12_03065 [AOZ98492.1]
  BIW12_03140 [AOZ98506.1]
  BIW12_03360 [AOZ98547.1]
  BIW12_12805 [APA00237.1]
  BIW12_03080 [AOZ98495.1]
  BIW12_03180 [AOZ98514.1]
  BIW12_03150 [AOZ98508.1]
  BIW12_08590 [AOZ99494.1]
GT4
  BIW12_03310 [AOZ98537.1]
  BIW12_03285 [AOZ98532.1]
  BIW12_03340 [AOZ98543.1]
  BIW12_03295 [AOZ98534.1]
  BIW12_03055 [AOZ98490.1]
  BIW12_11765 [APA00051.1]
  BIW12_15050 [APA00634.1]
  BIW12_03050 [AOZ98489.1]
  BIW12_03085 [APA00852.1]
  BIW12_03315 [AOZ98538.1]
GT5
  BIW12_13615 [APA00374.1]
  BIW12_05485 (fragment) [AOZ98928.1]
GT9
  BIW12_06435 [AOZ99101.1]
GT19
  BIW12_04305 [APA00861.1]
GT28
  BIW12_09705 [AOZ99691.1]
GT30
  BIW12_09325 [APA00941.1]
GT32
  BIW12_03290 [AOZ98533.1]
GT51
  BIW12_07670 [AOZ99329.1]
  BIW12_06130 [AOZ99047.1]
  BIW12_06675 [AOZ99148.1]
GT101
  BIW12_03345 [AOZ98544.1]
GT119
  BIW12_04285 [AOZ98717.1]
  BIW12_09700 [AOZ99690.1]
GTnc
  BIW12_11755 [APA00049.1]
  BIW12_03135 [AOZ98505.1]
  BIW12_02610 [AOZ98411.1]
  BIW12_03205 [APA00853.1]
  BIW12_03880 [AOZ98645.1]
PL1
  BIW12_07110 [AOZ99229.1]
  BIW12_12820 [APA01008.1]
  BIW12_07100 [AOZ99228.1]
  BIW12_07080 [APA00902.1]
PL1+CBM77+CE8
  BIW12_10205 [AOZ99781.1]
PL6
  BIW12_15900 [APA01054.1]
  BIW12_00005 (fragment) [AOZ97952.1]
PL8
  BIW12_15965 [APA00800.1]
  BIW12_00075 [AOZ97964.1]
  BIW12_15970 [APA00801.1]
PL9
  BIW12_04720 [AOZ98790.1]
PL10
  BIW12_10235 (fragment) [APA00959.1]
  BIW12_06215 [APA00894.1]
PL10+CE8
  BIW12_10185 [APA00957.1]
PL11
  BIW12_04665 [APA00870.1]
  BIW12_07950 [AOZ99380.1]
PL29
  BIW12_00045 [AOZ97958.1]
  BIW12_15935 (fragment) [APA00796.1]
PL40
  BIW12_00155 [AOZ97980.1]
PL42
  neuraminidase [AOZ98835.1]
CE4
  BIW12_08425 [AOZ99468.1]
CE6
  BIW12_10325 [AOZ99799.1]
CE7
  BIW12_13170 [APA00297.1]
CE8
  BIW12_13265 [APA00315.1]
  BIW12_04675 [AOZ98784.1]
  BIW12_10315 [AOZ99797.1]
  BIW12_13315 [APA00323.1]
  BIW12_13235 [APA00310.1]
CE11
  BIW12_14455 [APA01036.1]
CE12
  BIW12_10310 [AOZ99796.1]
  BIW12_10190 [AOZ99778.1]
  BIW12_04695 [APA00871.1]
  BIW12_07930 [APA00917.1]
CE12+CE12
  BIW12_04685 [AOZ98786.1]
CE14
  BIW12_12040 [APA00099.1]
CE19
  BIW12_07150 [APA00906.1]
CE20
  BIW12_10505 [APA00967.1]
  BIW12_12050 [APA00100.1]
  BIW12_07070 [AOZ99224.1]
CBM6+CE8+PL1
  BIW12_11690 [APA00038.1]
CBM32+GH29
  BIW12_12395 [APA00163.1]
CBM48+GH13
  BIW12_13625 [APA00376.1]
CBM50+CBM50+CBM50+CBM50
  BIW12_02790 [AOZ98445.1]
  BIW12_11045 [AOZ99918.1]
CBM67+GH78
  BIW12_01815 [AOZ98277.1]
CBM102
  BIW12_02575 [AOZ98404.1]
CBM103+GH16
  BIW12_02570 [AOZ98403.1]